Organism: Fulvivirga imtechensis AK7. Proteins placed by automatic annotation (unreviewed entries).

Other members. Genes: C900_05745 (L8JWE7)

Pathway: (R,R)-butane-2,3-diol biosynthesis (polyol metabolism) in Fulvivirga imtechensis AK7.
